Organism: Aegilops tauschii
Source: MapMan bin assignment (PLAZA 5.0)

Tryptophan N-monooxygenase (8):
AET2Gv20331200, AET5Gv21188900, AET5Gv21189000, AET6Gv20209900, AET7Gv20513300, AET7Gv21002300, AET7Gv21002600, AET7Gv21002700

MapMan bin: Clade-specific metabolism > Brassicaceae > glucosinolate biosynthesis > benzenic and indolic core structure
Identifier: 30.1.1.6
Parent bin: Clade-specific metabolism > Brassicaceae > glucosinolate biosynthesis
Child terms with annotated genes: Clade-specific metabolism > Brassicaceae > glucosinolate biosynthesis > benzenic and indolic core structure > tryptophan N-monooxygenase (8)
